Organism: Ophiocordyceps camponoti-rufipedis. Proteins placed by automatic annotation (unreviewed entries).

Member: tetrahydrofolate synthase (EC 6.3.2.17). Genes: CDD80_2770 (A0A2C5Y9Z9), CDD80_5474 (A0A2C5YU77), CDD80_5475 (A0A2C5YVW9)
  (6S)-5,6,7,8-tetrahydrofolyl-(gamma-L-Glu)(n) + L-glutamate + ATP = (6S)-5,6,7,8-tetrahydrofolyl-(gamma-L-Glu)(n+1) + ADP + phosphate + H(+) [RHEA:10580]
Other members. Genes: CDD80_6351 (A0A2C5YK99)

Pathway: tetrahydrofolylpolyglutamate biosynthesis (cofactor biosynthesis) in Ophiocordyceps camponoti-rufipedis.
